Klebsiella pneumoniae F16KP0014
===============================

Carbohydrate-active enzymes of this genome, by CAZy family (locus or protein name [GenBank protein]).
Taxonomy ID: 573
Lineage: cellular organisms; Bacteria; Pseudomonadati; Pseudomonadota; Gammaproteobacteria; Enterobacterales; Enterobacteriaceae; Klebsiella; complex; Klebsiella pneumoniae
Glycoside Hydrolases (GH) in 71 proteins; GlycosylTransferases (GT) in 46 proteins; Polysaccharide Lyases (PL) in 1 proteins; Carbohydrate Esterases (CE) in 5 proteins; Carbohydrate-Binding Modules (CBM) in 14 proteins

GH1 (8): HJX66_03880 [QJO54854.1]; HJX66_12685 [QJO56437.1]; HJX66_18610 [QJO57530.1]; HJX66_05185 [QJO55099.1]; HJX66_08540 (AscB) [QJO55707.1]; HJX66_07080 [QJO55444.1]; HJX66_04325 [QJO54934.1]; HJX66_05270 [QJO55116.1]
GH2 (2): HJX66_15770 [QJO57004.1]; HJX66_14555 [QJO56777.1]
GH3 (2): HJX66_17100 (NagZ) [QJO57252.1]; HJX66_08575 (BglX) [QJO55714.1]
GH4 (7): HJX66_24630 [QJO58617.1]; HJX66_16195 [QJO57084.1]; HJX66_00480 [QJO54213.1]; HJX66_00105 [QJO54146.1]; HJX66_15840 [QJO57018.1]; HJX66_14110 [QJO56698.1]; HJX66_25450 [QJO58764.1]
GH5+CBM35 (1): HJX66_05180 [QJO55098.1]
GH8 (2): HJX66_01175 (BcsZ) [QJO54344.1]; HJX66_01135 [QJO54337.1]
GH13 (4): HJX66_09975 (AmyA) [QJO55964.1]; HJX66_24620 (TreC) [QJO58615.1]; HJX66_13345 [QJO56561.1]; HJX66_00900 [QJO54292.1]
GH18 (1): HJX66_16365 [QJO57118.1]
GH19 (1): HJX66_07015 [QJO55431.1]
GH23 (6): HJX66_09515 [QJO55886.1]; HJX66_25765 [QJO58824.1]; HJX66_06410 (MltF) [QJO55317.1]; HJX66_03610 (MltC) [QJO54803.1]; HJX66_10840 (EmtA) [QJO56119.1]; HJX66_23515 (SltY) [QJO58426.1]
GH23+CBM50+CBM50 (1): HJX66_22315 (MltD) [QJO58208.1]
GH24 (4): HJX66_05970 [QJO55241.1]; HJX66_20720 [QJO57910.1]; HJX66_16800 [QJO57194.1]; HJX66_10170 [QJO55999.1]
GH31 (2): HJX66_18585 [QJO57525.1]; HJX66_00470 (YicI) [QJO54211.1]
GH32 (2): HJX66_04265 [QJO59161.1]; HJX66_20380 [QJO57844.1]
GH33 (1): HJX66_14430 [QJO56755.1]
GH36 (1): HJX66_26965 [QJO59035.1]
GH37 (2): HJX66_10850 [QJO56121.1]; HJX66_01240 (TreF) [QJO54355.1]
GH42 (2): HJX66_24870 [QJO58663.1]; HJX66_21200 [QJO57997.1]
GH43 (1): HJX66_22905 [QJO58308.1]
GH43+CBM91 (2): HJX66_24200 [QJO58544.1]; HJX66_03515 [QJO54786.1]
GH53 (1): HJX66_21205 [QJO57998.1]
GH77 (1): HJX66_01650 (MalQ) [QJO54435.1]
GH78 (1): HJX66_13080 [QJO56513.1]
GH102 (1): HJX66_04680 (MltA) [QJO55003.1]
GH103 (1): HJX66_05360 (MltB) [QJO55134.1]
GH105 (1): HJX66_10365 [QJO56032.1]
GH108 (1): HJX66_09750 [QJO55924.1]
GH186 (2): HJX66_17315 (MdoG) [QJO57289.1]; HJX66_12775 [QJO56455.1]
GHnc (4): HJX66_00905 [QJO54293.1]; HJX66_15895 [QJO57029.1]; HJX66_15625 (fragment) [QJO56980.1]; HJX66_17145 (YceG) [QJO57260.1]
GT2 (12): HJX66_09000 [QJO55796.1]; HJX66_09070 [QJO55810.1]; HJX66_01165 (BcsA) [QJO59136.1]; HJX66_01355 (ArnC) [QJO54378.1]; HJX66_09080 [QJO55812.1]; HJX66_00705 [QJO54256.1]; HJX66_25390 (PgaC) [QJO58752.1]; HJX66_00715 [QJO54258.1]; HJX66_00780 [QJO54271.1]; HJX66_15740 [QJO56998.1]; HJX66_17310 (MdoH) [QJO57288.1]; HJX66_01115 (BcsA) [QJO54333.1]
GT4 (5): HJX66_00725 [QJO54260.1]; HJX66_08990 [QJO55794.1]; HJX66_00720 [QJO54259.1]; HJX66_08985 [QJO55793.1]; HJX66_09075 [QJO55811.1]
GT4+GT2 (1): HJX66_24220 [QJO58547.1]
GT5 (1): HJX66_01610 (GlgA) [QJO54427.1]
GT9 (5): HJX66_16470 [QJO59294.1]; HJX66_00740 [QJO54263.1]; HJX66_00760 (RfaF) [QJO54267.1]; HJX66_00755 (RfaC) [QJO54266.1]; HJX66_00730 (RfaQ) [QJO54261.1]
GT19 (1): HJX66_22470 (LpxB) [QJO58231.1]
GT20 (1): HJX66_10350 (OtsA) [QJO56029.1]
GT26 (1): HJX66_26500 (RffM) [QJO58950.1]
GT28 (1): HJX66_23005 (MurG) [QJO58328.1]
GT30 (1): HJX66_00710 (WaaA) [QJO54257.1]
GT35 (3): HJX66_01645 (MalP) [QJO54434.1]; HJX66_01615 (GlgP) [QJO54428.1]; HJX66_17655 [QJO57353.1]
GT51 (4): HJX66_02485 (MtgA) [QJO54596.1]; HJX66_06575 (PbpC) [QJO55349.1]; HJX66_22625 (MrcB) [QJO58262.1]; HJX66_01745 (MrcA) [QJO54454.1]
GT56 (1): HJX66_26510 [QJO58952.1]
GT73 (1): HJX66_00750 [QJO54265.1]
GT83 (1): HJX66_01370 (ArnT) [QJO54381.1]
GT111+GT8 (1): HJX66_09060 [QJO55808.1]
GT119 (2): HJX66_23010 (FtsW) [QJO58329.1]; HJX66_19555 (MrdB) [QJO57690.1]
GT120 (1): HJX66_26505 (WzyE) [QJO58951.1]
GT121 (1): HJX66_00745 [QJO54264.1]
PL22 (1): HJX66_04230 [QJO54917.1]
CE4 (1): HJX66_13635 (PuuE) [QJO56611.1]
CE4+GH153 (1): HJX66_25385 (PgaB) [QJO58751.1]
CE8 (1): HJX66_18925 [QJO57591.1]
CE9 (1): HJX66_19395 (NagA) [QJO57668.1]
CE11 (1): HJX66_22975 (LpxC) [QJO58322.1]
CBM34+GH13 (1): HJX66_21660 (MalZ) [QJO58087.1]
CBM41+CBM48+GH13 (1): HJX66_22645 (PulA) [QJO58265.1]
CBM48+GH13 (2): HJX66_01600 (GlgX) [QJO54425.1]; HJX66_01595 (GlgB) [QJO54424.1]
CBM50 (4): HJX66_03970 [QJO54871.1]; HJX66_13905 (LysM) [QJO56661.1]; HJX66_10455 (MepM) [QJO56050.1]; HJX66_05005 (NlpD) [QJO55063.1]
CBM50+GH23 (1): HJX66_11040 [QJO56153.1]